Pathway: Glycolysis / Gluconeogenesis - Spongiibacter taiwanensis
KEGG pathway staw00010
Organism: Spongiibacter taiwanensis (Prokaryotes > Bacteria > other Gammaproteobacteria > Spongiibacter)
Genes are placed on KEGG's reference pathway by orthology. The organism may not use every step.
Class: Metabolism > Carbohydrate metabolism

Glycolysis is the process of converting glucose into pyruvate and generating small amounts of ATP (energy) and NADH (reducing power). It is a central pathway that produces important precursor metabolites: six-carbon compounds of glucose-6P and fructose-6P and three-carbon compounds of glycerone-P, glyceraldehyde-3P, glycerate-3P, phosphoenolpyruvate, and pyruvate. Acetyl-CoA, another important precursor metabolite, is produced by oxidative decarboxylation of pyruvate. When the enzyme genes of this pathway are examined in completely sequenced genomes, the reaction steps of three-carbon compounds from glycerone-P to pyruvate form a conserved core module, which is found in almost all organisms and which sometimes contains operon structures in bacterial genomes. Gluconeogenesis is a synthesis pathway of glucose from noncarbohydrate precursors. It is essentially a reversal of glycolysis with minor variations of alternative paths.

[Gluconeogenesis, oxaloacetate => fructose-6P (module M00003, complete in this genome)]
1. Oxaloacetate => Phosphoenolpyruvate. ATP + Oxaloacetate <=> ADP + Phosphoenolpyruvate + CO2 (R00341, EC 4.1.1.49). Catalysed by phosphoenolpyruvate carboxykinase (ATP): NCG89_10335.
2. Phosphoenolpyruvate <=> 2-Phospho-D-glycerate. 2-Phospho-D-glycerate <=> Phosphoenolpyruvate + H2O (R00658, EC 4.2.1.11). Catalysed by enolase 1/2/3: eno (NCG89_02215).
3. 2-Phospho-D-glycerate <=> 3-Phospho-D-glycerate (R01518, EC 5.4.2.12). Catalysed by 2,3-bisphosphoglycerate-independent phosphoglycerate mutase: gpmM (NCG89_08095).
4. 3-Phospho-D-glycerate <=> 3-Phospho-D-glyceroyl phosphate. ATP + 3-Phospho-D-glycerate <=> ADP + 3-Phospho-D-glyceroyl phosphate (R01512, EC 2.7.2.3). Catalysed by phosphoglycerate kinase: NCG89_11120.
5. 3-Phospho-D-glyceroyl phosphate <=> D-Glyceraldehyde 3-phosphate. D-Glyceraldehyde 3-phosphate + Orthophosphate + NAD+ <=> 3-Phospho-D-glyceroyl phosphate + NADH + H+ (R01061, EC 1.2.1.12). Catalysed by glyceraldehyde 3-phosphate dehydrogenase (phosphorylating): NCG89_01795.
6. D-Glyceraldehyde 3-phosphate <=> Glycerone phosphate (R01015, EC 5.3.1.1). Catalysed by triosephosphate isomerase (TIM): tpiA (NCG89_12830).
7. Glycerone phosphate + D-Glyceraldehyde 3-phosphate <=> D-Fructose 1,6-bisphosphate. D-Fructose 1,6-bisphosphate <=> Glycerone phosphate + D-Glyceraldehyde 3-phosphate (R01068, EC 4.1.2.13). Catalysed by fructose-bisphosphate aldolase, class II: fba (NCG89_11125).
8. D-Fructose 1,6-bisphosphate => D-Fructose 6-phosphate. D-Fructose 1,6-bisphosphate + H2O <=> D-Fructose 6-phosphate + Orthophosphate (R00762, EC 3.1.3.11). Catalysed by fructose-1,6-bisphosphatase I: NCG89_11035.

[Pyruvate oxidation, pyruvate => acetyl-CoA (module M00307, complete in this genome)]
1. Pyruvate + Thiamin diphosphate => 2-(alpha-Hydroxyethyl)thiamine diphosphate. Pyruvate + Thiamin diphosphate <=> 2-(alpha-Hydroxyethyl)thiamine diphosphate + CO2 (R00014, EC 1.2.4.1). Catalysed by pyruvate dehydrogenase E1 component: aceE (NCG89_04650), aceE (NCG89_14050).
2. 2-(alpha-Hydroxyethyl)thiamine diphosphate + Enzyme N6-(lipoyl)lysine <=> [Dihydrolipoyllysine-residue acetyltransferase] S-acetyldihydrolipoyllysine + Thiamin diphosphate (R03270, EC 1.2.4.1). Catalysed by pyruvate dehydrogenase E1 component: aceE.
3. [Dihydrolipoyllysine-residue acetyltransferase] S-acetyldihydrolipoyllysine <=> Acetyl-CoA + Enzyme N6-(dihydrolipoyl)lysine. Acetyl-CoA + Enzyme N6-(dihydrolipoyl)lysine <=> CoA + [Dihydrolipoyllysine-residue acetyltransferase] S-acetyldihydrolipoyllysine (R02569, EC 2.3.1.12). Catalysed by pyruvate dehydrogenase E2 component (dihydrolipoyllysine-residue acetyltransferase): aceF (NCG89_04645), NCG89_14055.
  Alternative to steps 1-3: Pyruvate => Acetyl-CoA. Pyruvate + CoA + NAD+ <=> Acetyl-CoA + CO2 + NADH + H+ (R00209, EC 1.2.1.104). Catalysed by pyruvate dehydrogenase E1 component: aceE; dihydrolipoyl dehydrogenase: lpdA (NCG89_00440); pyruvate dehydrogenase E2 component (dihydrolipoyllysine-residue acetyltransferase): aceF, NCG89_14055. Alternatively: 2 Reduced ferredoxin + Acetyl-CoA + CO2 + 2 H+ <=> 2 Oxidized ferredoxin + Pyruvate + CoA (R01196, EC 1.2.7.11). Catalysed by 2-oxoglutarate/2-oxoacid ferredoxin oxidoreductase subunit alpha: NCG89_14465; 2-oxoglutarate/2-oxoacid ferredoxin oxidoreductase subunit beta: NCG89_14470.
4. Enzyme N6-(dihydrolipoyl)lysine <=> Enzyme N6-(lipoyl)lysine. Enzyme N6-(dihydrolipoyl)lysine + NAD+ <=> Enzyme N6-(lipoyl)lysine + NADH + H+ (R07618, EC 1.8.1.4). Catalysed by dihydrolipoyl dehydrogenase: lpdA.

[Glycolysis (Embden-Meyerhof pathway), glucose => pyruvate (module M00001, partly present)]
1. alpha-D-Glucose => alpha-D-Glucose 6-phosphate. ATP + alpha-D-Glucose <=> ADP + alpha-D-Glucose 6-phosphate (R01786, EC 2.7.1.2). Catalysed by glucokinase: glk (NCG89_06590).
2. alpha-D-Glucose 6-phosphate <=> D-Fructose 6-phosphate (R13199, EC 5.3.1.9). Catalysed by glucose-6-phosphate isomerase: pgi (NCG89_07390).
3. D-Fructose 6-phosphate => D-Fructose 1,6-bisphosphate. Reaction R00756 or R05805. No gene is listed for this step.
4. D-Fructose 1,6-bisphosphate <=> Glycerone phosphate + D-Glyceraldehyde 3-phosphate. Reaction R01068 (fba), as in step 7 of module M00003.
5. Glycerone phosphate <=> D-Glyceraldehyde 3-phosphate. Reaction R01015 (tpiA), as in step 6 of module M00003.
6. D-Glyceraldehyde 3-phosphate <=> 3-Phospho-D-glyceroyl phosphate. Reaction R01061 (NCG89_01795), as in step 5 of module M00003.
7. 3-Phospho-D-glyceroyl phosphate <=> 3-Phospho-D-glycerate. Reaction R01512 (NCG89_11120), as in step 4 of module M00003.
8. 3-Phospho-D-glycerate <=> 2-Phospho-D-glycerate. Reaction R01518 (gpmM), as in step 3 of module M00003.
9. 2-Phospho-D-glycerate <=> Phosphoenolpyruvate. Reaction R00658 (eno), as in step 2 of module M00003.
10. Phosphoenolpyruvate => Pyruvate. ATP + Pyruvate <=> ADP + Phosphoenolpyruvate (R00200, EC 2.7.1.40). Catalysed by pyruvate kinase: pyk (NCG89_04235), pyk (NCG89_04590).

[Further reactions]
  beta-D-Glucose => beta-D-Glucose 6-phosphate. ATP + beta-D-Glucose <=> ADP + beta-D-Glucose 6-phosphate (R01600, EC 2.7.1.2). Catalysed by glucokinase: glk.
  alpha-D-Glucose 6-phosphate <=> beta-D-Glucose 6-phosphate (R02739, EC 5.3.1.9). Catalysed by glucose-6-phosphate isomerase: pgi.
  alpha-D-Glucose 6-phosphate <=> beta-D-Fructose 6-phosphate (R02740, EC 5.3.1.9). Catalysed by glucose-6-phosphate isomerase: pgi.
  Pyruvate <=> Phosphoenolpyruvate. ATP + Pyruvate + H2O <=> AMP + Phosphoenolpyruvate + Orthophosphate (R00199, EC 2.7.9.2). Catalysed by pyruvate, water dikinase: ppsA (NCG89_01430).
  Acetate => Acetyl-CoA. ATP + Acetate + CoA <=> AMP + Diphosphate + Acetyl-CoA (R00235, EC 6.2.1.1). Catalysed by acetyl-CoA synthetase: acs (NCG89_07880).
  Acetaldehyde <=> Acetate. Acetaldehyde + NAD+ + H2O <=> Acetate + NADH + H+ (R00710, EC 1.2.1.3). Catalysed by aldehyde dehydrogenase (NAD+): NCG89_10520, NCG89_13675, NCG89_15650.
  Ethanol <=> Acetaldehyde. Ethanol + NADP+ <=> Acetaldehyde + NADPH + H+ (R00746, EC 1.1.1.2). Catalysed by alcohol dehydrogenase (NADP+): NCG89_12005.
  Ethanol <=> Acetaldehyde. Ethanol + NAD+ <=> Acetaldehyde + NADH + H+ (R00754, EC 1.1.1.1). Catalysed by S-(hydroxymethyl)glutathione dehydrogenase / alcohol dehydrogenase: NCG89_03620.

[Compounds on the reference map, across all species]
Pyruvate; Acetyl-CoA; D-Glucose; Acetate; Oxaloacetate; Thiamin diphosphate; Phosphoenolpyruvate; Acetaldehyde; D-Fructose 6-phosphate; D-Glucose 1-phosphate; Glycerone phosphate; D-Glyceraldehyde 3-phosphate; (S)-Lactate; 3-Phospho-D-glycerate; beta-D-Glucose; 3-Phospho-D-glyceroyl phosphate; alpha-D-Glucose; D-Fructose 1,6-bisphosphate; Ethanol; 2-Phospho-D-glycerate; alpha-D-Glucose 6-phosphate; 2,3-Bisphospho-D-glycerate; beta-D-Glucose 6-phosphate; Salicin; 2-(alpha-Hydroxyethyl)thiamine diphosphate; Arbutin; Arbutin 6-phosphate; Salicin 6-phosphate; Enzyme N6-(lipoyl)lysine; Enzyme N6-(dihydrolipoyl)lysine; [Dihydrolipoyllysine-residue acetyltransferase] S-acetyldihydrolipoyllysine

[Modules complete in this genome]
  Glycolysis, core module involving three-carbon compounds (M00002)
  Gluconeogenesis, oxaloacetate => fructose-6P (M00003)
  Pyruvate oxidation, pyruvate => acetyl-CoA (M00307)

[Related pathways]
  Citrate cycle (TCA cycle); Pentose phosphate pathway; Starch and sucrose metabolism; Pyruvate metabolism; Propanoate metabolism; Carbon fixation by Calvin cycle
